Tp6g32920 targets
Thellungiella parvula, PlantRegMap

Method: promoter motif matches that lie in conserved elements or pass the FunTFBS conservation filter

Targets with a functional binding site (FunTFBS) (10):
Tp6g29280 Tp2g22240 Tp6g22150 Tp2g27640 Tp6g03440 Tp1g23420 Tp1g10960 Tp7g20060 Tp1g15760 Tp1g08480

Targets with a motif in a conserved element (52):
Tp2g07620, Tp4g12280, Tp1g30340, Tp5g23810, Tp1g05340, Tp6g38500, Tp5g07560, Tp2g28190, Tp2g28570, Tp1g02020, Tp7g29630, Tp1g14380, Tp1g25490, Tp6g16340, Tp2g04690, Tp7g23530, Tp2g22690, Tp6g29240, Tp5g12600, Tp1g26330, Tp6g26600, Tp6g27490, Tp6g17100, Tp7g12480, Tp1g25800,
Tp1g19000, Tp2g28170, Tp7g22420, Tp1g18530, Tp7g16390, Tp3g12370, Tp2g24730, Tp4g21120, Tp1g02900, Tp4g01700, Tp1g29580, Tp3g07370, Tp1g06650, Tp1g29750, Tp4g27490, Tp7g27710, Tp7g36800, Tp5g34250, Tp2g26160, Tp3g04560, Tp6g13480, Tp6g16550, Tp3g02600, Tp2g06560, Tp4g12290,
Tp2g18660, Tp1g06040
